Organism: Chlorobaculum limnaeum. Proteins placed by automatic annotation (unreviewed entries).

Sub-pathway: protein N(6)-(lipoyl)lysine from octanoyl-[acyl-carrier-protein]
Step 2 of 2: lipoyl synthase (EC 2.8.1.8). Genes: lipA (BIU88_05670, A0A1D8CXM1)
  [[Fe-S] cluster scaffold protein carrying a second [4Fe-4S](2+) cluster] + N(6)-octanoyl-L-lysyl-[protein] + 2 oxidized [2Fe-2S]-[ferredoxin] + 2 S-adenosyl-L-methionine + 4 H(+) = [[Fe-S] cluster scaffold protein] + N(6)-[(R)-dihydrolipoyl]-L-lysyl-[protein] + 4 Fe(3+) + 2 hydrogen sulfide + 2 5'-deoxyadenosine + 2 L-methionine + 2 reduced [2Fe-2S]-[ferredoxin] [RHEA:16585]

Pathway: protein lipoylation via endogenous pathway (protein modification) in Chlorobaculum limnaeum.
